7-cyano-7-deazaguanine biosynthesis in Luteibacter rhizovicinus DSM 16549

Class: Purine metabolism. Proteins placed by automatic annotation (unreviewed entries).

Member: 6-carboxytetrahydropterin synthase (EC 4.1.2.50). Genes: BJI69_05870 (A0A0G9HD77)
  7,8-dihydroneopterin 3'-triphosphate + H2O = 6-carboxy-5,6,7,8-tetrahydropterin + triphosphate + acetaldehyde + 2 H(+) [RHEA:27966]
Member: 7-carboxy-7-deazaguanine synthase (EC 4.3.99.3). Genes: queE (BJI69_03270, A0A1L3EPS7)
  6-carboxy-5,6,7,8-tetrahydropterin + H(+) = 7-carboxy-7-carbaguanine + NH4(+) [RHEA:27974]
Member: 7-cyano-7-deazaguanine synthase (EC 6.3.4.20). Genes: queC (BJI69_03265, A0A1L3EPM7)
  7-carboxy-7-carbaguanine + NH4(+) + 2 ATP = 7-cyano-7-carbaguanine + 2 AMP + 2 diphosphate + 2 H(+) [RHEA:27982]
